Glutathione biosynthesis in Paraburkholderia bannensis

Class: Sulfur metabolism. Proteins placed by automatic annotation (unreviewed entries).

Sub-pathway: glutathione from L-cysteine and L-glutamate
Step 1 of 2: glutamate--cysteine ligase (EC 6.3.2.2). Genes: gshA (F4827_000802, A0A7W9WR69)
  L-cysteine + L-glutamate + ATP = gamma-L-glutamyl-L-cysteine + ADP + phosphate + H(+) [RHEA:13285]
Step 2 of 2: glutathione synthase (EC 6.3.2.3). Genes: gshB (F4827_001027, A0A7W9WRE7)
  gamma-L-glutamyl-L-cysteine + glycine + ATP = glutathione + ADP + phosphate + H(+) [RHEA:13557]
